A KEGG organism pathway
Organism: Cinclus cinclus (white-throated dipper) (Eukaryotes > Animals > Birds > Passeriformes)
Genes are placed on KEGG's reference pathway by orthology. The organism may not use every step.
Only part of this genome's gene assignments is listed here.

Interactions and regulation (reference wiring, genes placed by orthology):
134056220 [CD58] activates CD2.
CLDN20 group (CLDN20, CLDN23, CLDN1, CLDN18, CLDN11, CLDN16, CLDN2, CLDN5, CLDN19, CLDN12, CLDN25, CLDN10, CLDN34, CLDN14, 134044380 [CLDN], 134047842 [CLDN], 134052497 [CLDN], 134052498 [CLDN], 134052505 [CLDN], 134052974 [CLDN], 134054733 [CLDN], 134055737 [CLDN]) binds CLDN20 group.
OCLN binds OCLN.
F11R binds F11R and ITGB2.
NECTIN3 binds NECTIN1.
134054775 [CD80] activates CD28, CTLA4 and CD274.
CD86 activates CD28 and CTLA4.
VSIR activates IGSF11.
CD274 activates 134054775 [CD80].
134055826 [MHC1] activates CD8B/134044196 [CD8A].
F11R binds JAM2 and JAM3.
JAM3 binds JAM2 and JAM3.
JAM2 binds JAM2 and JAM3.
134053562 [ESAM] binds 134053562 [ESAM].
CDH5 binds CDH5.
JAM3 binds ITGB2.
CDH2 activates CDH2.
134055606 [L1CAM] binds NCAM1/NCAM2 and 134055606 [L1CAM].
NCAM1/NCAM2 binds NCAM1/NCAM2.
CADM1 binds CADM1.
NEGR1 binds NEGR1.
NFASC binds the complex of CNTNAP1 + CNTN1.
NECTIN1 activates NECTIN1.
CDH1 activates CDH1.
134055778 [MHC2]/134055802 [MHC2] activates CD4.
CD274 activates PDCD1.
CD40 binds CD40LG.
PECAM1 binds PECAM1.
CD99/CD99L2 binds CD99/CD99L2.
The complex of ITGA9 + ITGB1 activates VCAM1.
VCAM1 binds ITGA4.
JAM2 binds the complex of ITGB1 + ITGA4.
The complex of ITGB1 + ITGA4 activates VCAM1.
LRRC4C activates NTNG1.
LRRC4B activates PTPRF.
MPZ binds MPZ.
CDH1 binds CDH1.
CDH2 binds CDH2.
PDCD1LG2 activates PDCD1.
ALCAM binds CD6.
CD40LG activates CD40.
CD28 activates 134054775 [CD80].
134056220 [CD58] binds CD2.
JAM3 binds ITGB2.
134046804 [SELP] binds SELPLG.
SELPLG activates 134046804 [SELP] and SELE.
SELE binds GLG1.
MADCAM1 binds ITGA4.
NRXN1/NRXN3 activates NLGN4X/NLGN1/NLGN3.
PTPRS binds SLITRK1 group (SLITRK1, SLITRK2, SLITRK5, SLITRK6).
PTPRD binds SLITRK3.
PECAM1 activates PECAM1.
CNTN1 activates NRCAM.
NCAM1/NCAM2 activates NCAM1/NCAM2.
CADM3 binds CADM3.
PTPRM binds PTPRM.
NFASC binds the complex of CNTNAP1 + CNTN1.
CDH3 binds CDH3.
134055606 [L1CAM] activates 134055606 [L1CAM].
CDH4 activates CDH4.
CDH15 binds CDH15.

Genes:
CD40 (134051313): tumor necrosis factor receptor superfamily member 5 [K03160]
CD40LG (134050085): tumor necrosis factor ligand superfamily member 5 [K03161]
134054775: CD80 antigen [K05412]
CD86 (134057832): CD86 antigen [K05413]
CDH1 (134048198): cadherin 1, type 1, E-cadherin [K05689]
PTPRM (134048887): (RefSeq) receptor-type tyrosine-protein phosphatase mu [K05693; EC 3.1.3.48]
PTPRF (134046900): (RefSeq) receptor-type tyrosine-protein phosphatase F [K05695; EC 3.1.3.48]
ITGB1 (134052406): integrin beta 1 [K05719]
NECTIN1 (134053633): poliovirus receptor-related protein 1 [K06081]
CLDN20 (134042545): claudin [K06087]
134044380: claudin [K06087]
CLDN23 (134044504): claudin [K06087]
CLDN1 (134047723): claudin [K06087]
134047842: claudin [K06087]
CLDN18 (134047871): claudin [K06087]
CLDN11 (134047925): claudin [K06087]
CLDN16 (134047930): claudin [K06087]
CLDN2 (134050187): claudin [K06087]
CLDN5 (134051012): claudin [K06087]
134052497: claudin [K06087]
134052498: claudin [K06087]
134052505: claudin [K06087]
CLDN19 (134052906): claudin [K06087]
134052974: claudin [K06087]
CLDN12 (134052989): claudin [K06087]
CLDN25 (134053657): claudin [K06087]
134054733: claudin [K06087]
134055737: claudin [K06087]
CLDN10 (134057806): claudin [K06087]
CLDN34 (134058037): claudin [K06087]
CLDN14 (134058137): claudin [K06087]
OCLN (134054483): occludin [K06088]
F11R (134055114): junctional adhesion molecule 1 [K06089]
SDC1 (134041512): syndecan 1 [K06257]
CD2 (134055210): T-cell surface glycoprotein CD2 [K06449]
CD4 (134056616): T-cell surface glycoprotein CD4 [K06454]
CD6 (134045644): T-cell surface glycoprotein CD6 [K06456]
134044196: T-cell surface glycoprotein CD8 alpha chain [K06458]
CD8B (134044231): T-cell surface glycoprotein CD8 beta chain [K06459]
ITGB2 (134052256): integrin beta 2 [K06464]
CD28 (134047393): CD28 antigen [K06470]
PECAM1 (134052225): platelet/endothelial cell adhesion molecule [K06471]
CD34 (134054180): CD34 antigen [K06474]
PTPRC (134046612): (RefSeq) receptor-type tyrosine-protein phosphatase C isoform X1 [K06478; EC 3.1.3.48]
ITGA4 (134047326): integrin alpha 4 [K06483]
ITGA6 (134047487): integrin alpha 6 [K06485]
ITGAV (134052366): integrin alpha V [K06487]
NCAM1 (134053559): neural cell adhesion molecule [K06491]
NCAM2 (134054803): neural cell adhesion molecule [K06491]
134056220: CD58 antigen [K06492]
SELE (134046542): selectin, endothelial cell [K06494]
134046804: selectin, platelet [K06496]
CD99 (134041296): CD99 antigen [K06520]
CD99L2 (134050148): CD99 antigen [K06520]
VCAM1 (134046509): vascular cell adhesion molecule 1 [K06527]
CDH5 (134048333): cadherin 5, type 2, VE-cadherin [K06533]
CTLA4 (134047413): cytotoxic T-lymphocyte-associated protein 4 [K06538]
SELPLG (134051087): selectin P ligand [K06544]
ALCAM (134055713): activated leukocyte cell adhesion molecule [K06547]
SIGLEC1 (134044135): sialoadhesin [K06548]
134055606: L1 cell adhesion molecule [K06550]
ITGA8 (134045032): integrin alpha 8 [K06584]
ITGA9 (134044227): integrin alpha 9 [K06585]
ITGB8 (134045668): integrin beta 8 [K06591]
NECTIN3 (134054848): poliovirus receptor-related protein 3 [K06592]
PDCD1LG2 (134056787): programmed cell death 1 ligand 2 [K06708]
134047390: inducible T-cell co-stimulator [K06713]
JAM2 (134054808): junctional adhesion molecule 2 [K06735]
CDH2 (134049128): cadherin 2, type 1, N-cadherin [K06736]
PDCD1 (134047595): programmed cell death protein 1 [K06744]
CD274 (134056983): programmed cell death 1 ligand 1 [K06745]
CD276 (134049331): immune costimulatory protein B7-H3 [K06746]
VTCN1 (134057831): immune costimulatory protein B7-H4 [K06747]
134055826: MHC class I antigen [K06751]
134055778: class II histocompatibility antigen, B-L beta chain-like [K06752]
134055802: HLA class II histocompatibility antigen, DR alpha chain-like [K06752]
NRCAM (134043073): neuronal cell adhesion molecule [K06756]
NFASC (134054166): neurofascin [K06757]
CNTN1 (134043074): contactin 1 [K06759]
NEO1 (134049039): neogenin [K06766]
MPZ (134055118): myelin protein zero [K06770]
NEGR1 (134047034): neuronal growth regulator 1 [K06775]
PTPRD (134056857): (RefSeq) receptor-type tyrosine-protein phosphatase delta [K06777; EC 3.1.3.48]
PTPRS (134054452): (RefSeq) receptor-type tyrosine-protein phosphatase S isoform X1 [K06778; EC 3.1.3.48]
MADCAM1 (134054375): mucosal vascular addressin cell adhesion molecule 1 [K06779]
CADM3 (134055162): cell adhesion molecule 3 [K06780]
CADM1 (134053535): cell adhesion molecule 1 [K06781]
JAM3 (134053653): junctional adhesion molecule 3 [K06785]
134053562: endothelial cell adhesion molecule [K06787]
CXADR (134055337): coxsackievirus and adenovirus receptor [K06788]
IGSF11 (134056133): immunoglobulin superfamily, member 11 [K06791]
CDH3 (134048199): cadherin 3, type 1, P-cadherin [K06796]
CDH4 (134051523): cadherin 4, type 1, R-cadherin [K06797]
CDH15 (134048320): cadherin 15, M-cadherin [K06809]
GLG1 (134048423): Golgi apparatus protein 1 [K06816]
NRXN1 (134042731): neurexin [K07377]
NRXN3 (134045476): neurexin [K07377]
NLGN4X (134041351): neuroligin [K07378]
NLGN1 (134047679): neuroligin [K07378]
NLGN3 (134049953): neuroligin [K07378]
CNTNAP1 (134053300): contactin associated protein 1 [K07379]
CNTNAP2 (134054438): contactin associated protein-like 2 [K07380]
NTNG1 (134046791): netrin-G1 [K07522]
LRRC4C (134045497): netrin-G1 ligand [K07523]
SDC3 (134053697): syndecan 3 [K16337]
SDC4 (134051537): syndecan 4 [K16338]
NTNG2 (134051724): netrin-G2 [K16359]
LRRC4B (134056063): netrin-G3 ligand [K16360]
VSIR (134046065): V-type immunoglobulin domain-containing suppressor of T-cell activation [K23268]
SLITRK1 (134057799): SLIT and NTRK-like protein 1 [K25832]
SLITRK2 (134050055): SLIT and NTRK-like protein 2 [K25833]
SLITRK3 (134047771): SLIT and NTRK-like protein 3 [K25834]
SLITRK5 (134057801): SLIT and NTRK-like protein 5 [K25836]
SLITRK6 (134057800): SLIT and NTRK-like protein 6 [K25837]

The pathway described above: Cell adhesion molecules - Cinclus cinclus (white-throated dipper)
KEGG pathway ccic04514
Class: Environmental Information Processing > Signaling molecules and interaction

Cell adhesion molecules (CAMs) are (glyco)proteins expressed on the cell surface and play a critical role in a wide array of biologic processes that include hemostasis, the immune response, inflammation, embryogenesis, and development of neuronal tissue. There are four main groups: the integrin family, the immunoglobulin superfamily, selectins, and cadherins. Membrane proteins that mediate immune cell–cell interactions fall into different categories, namely those involved in antigen recognition, costimulation and cellular adhesion. Furthermore cell-cell adhesions are important for brain morphology and highly coordinated brain functions such as memory and learning. During early development of the nervous system, neurons elongate their axons towards their targets and establish and maintain synapses through formation of cell-cell adhesions. Cell-cell adhesions also underpin axon-axon contacts and link neurons with supporting schwann cells and oligodendrocytes.
